5-phospho-alpha-D-ribose 1-diphosphate biosynthesis in Corynebacterium lowii

Class: Metabolic intermediate biosynthesis. Proteins placed by automatic annotation (unreviewed entries).

Sub-pathway: 5-phospho-alpha-D-ribose 1-diphosphate from D-ribose 5-phosphate (route I)
Step 1 of 1: ribose-phosphate diphosphokinase (EC 2.7.6.1). Genes: prs (Clow_01689, A0A0Q0UHH1)
  D-ribose 5-phosphate + ATP = 5-phospho-alpha-D-ribose 1-diphosphate + AMP + H(+) [RHEA:15609]
